Nicotinate and nicotinamide metabolism - Prevotella multiformis
KEGG pathway pmuf00760
Organism: Prevotella multiformis (Prokaryotes > Bacteria > Bacteroidota > Prevotella)
Genes are placed on KEGG's reference pathway by orthology. The organism may not use every step.
Only part of this genome's gene assignments is listed here.
Class: Metabolism > Metabolism of cofactors and vitamins

## NAD biosynthesis, aspartate => quinolinate => NAD (module M00115, complete in this genome)
1) L-Aspartate => Iminoaspartate. L-Aspartate + Oxygen <=> Iminoaspartate + Hydrogen peroxide (R00481, EC 1.4.3.16). Catalysed by L-aspartate oxidase: nadB (J4864_08140).
2) Iminoaspartate => Quinolinate. Quinolinate + 2 H2O + Orthophosphate <=> Iminoaspartate + Glycerone phosphate (R04292, EC 2.5.1.72). Catalysed by quinolinate synthase: nadA (J4864_08145).
3) Quinolinate => Nicotinate D-ribonucleotide. Nicotinate D-ribonucleotide + Diphosphate + CO2 <=> Quinolinate + 5-Phospho-alpha-D-ribose 1-diphosphate (R03348, EC 2.4.2.19). Catalysed by nicotinate-nucleotide pyrophosphorylase (carboxylating): nadC (J4864_08150).
4) Nicotinate D-ribonucleotide <=> Deamino-NAD+. ATP + Nicotinate D-ribonucleotide <=> Diphosphate + Deamino-NAD+ (R03005, EC 2.7.7.18). Catalysed by nicotinate-nucleotide adenylyltransferase: J4864_04160.
5) Deamino-NAD+ => NAD+. ATP + Deamino-NAD+ + L-Glutamine + H2O <=> AMP + Diphosphate + NAD+ + L-Glutamate (R00257, EC 6.3.5.1). Catalysed by NAD+ synthase (glutamine-hydrolysing): J4864_01255.

## Further reactions
- Nicotinate D-ribonucleotide <=> Nicotinate. Nicotinate D-ribonucleotide + Diphosphate + ADP + Orthophosphate <=> Nicotinate + 5-Phospho-alpha-D-ribose 1-diphosphate + ATP + H2O + H+ (R01724, EC 6.3.4.21). Catalysed by nicotinate phosphoribosyltransferase: pncB (J4864_02050).
- Nicotinate D-ribonucleotide => Nicotinate D-ribonucleoside. Nicotinate D-ribonucleotide + H2O <=> Nicotinate D-ribonucleoside + Orthophosphate (R03346, EC 3.1.3.5). Catalysed by 5'-nucleotidase: J4864_11215; 5'/3'-nucleotidase: surE (J4864_08995).
- Nicotinate D-ribonucleoside <=> Nicotinate. Nicotinate D-ribonucleoside + Orthophosphate <=> Nicotinate + alpha-D-Ribose 1-phosphate + H+ (R02295, EC 2.4.2.1). Catalysed by purine-nucleoside phosphorylase: J4864_01795.
- Deamino-NAD+ => Nicotinate D-ribonucleotide. Deamino-NAD+ + H2O <=> AMP + Nicotinate D-ribonucleotide (R03004, EC 3.6.1.22). Catalysed by NAD+ diphosphatase: nudC (J4864_02590).
- Nicotinamide => Nicotinate. Nicotinamide + H2O <=> Nicotinate + Ammonia (R01268, EC 3.5.1.19). Catalysed by nicotinamidase/pyrazinamidase: J4864_01045.
- NAD+ => Nicotinamide D-ribonucleotide. NAD+ + H2O <=> AMP + Nicotinamide D-ribonucleotide (R00103, EC 3.6.1.22). Catalysed by NAD+ diphosphatase: nudC.
- Nicotinamide D-ribonucleotide <=> NAD+. ATP + Nicotinamide D-ribonucleotide <=> Diphosphate + NAD+ (R00137, EC 2.7.7.18). Catalysed by nicotinate-nucleotide adenylyltransferase: J4864_04160.
- NAD+ => NADP+. ATP + NAD+ <=> ADP + NADP+ (R00104, EC 2.7.1.23). Catalysed by NAD+ kinase: J4864_04605.
- NAD+ => Nicotinamide. NAD+ + Histone N6-acetyl-L-lysine + H2O <=> Nicotinamide + Histone-L-lysine + O-Acetyl-ADP-ribose + H+ (R10633, EC 2.3.1.286). Catalysed by NAD-dependent protein deacetylase/lipoamidase: J4864_05045.
- NAD+ => Nicotinamide. NAD+ + Protein N6-acetyl-L-lysine + H2O <=> Nicotinamide + Protein lysine + O-Acetyl-ADP-ribose + H+ (R10634, EC 2.3.1.286). Catalysed by NAD-dependent protein deacetylase/lipoamidase: J4864_05045.
- Nicotinamide D-ribonucleotide => Nicotinate D-ribonucleotide. Nicotinamide D-ribonucleotide + H2O <=> Nicotinate D-ribonucleotide + Ammonia (R02322, EC 3.5.1.42). Catalysed by nicotinamide-nucleotide amidase: J4864_07470.
- Nicotinamide D-ribonucleotide => Nicotinamide-beta-riboside. Nicotinamide D-ribonucleotide + H2O <=> Nicotinamide-beta-riboside + Orthophosphate (R02323, EC 3.1.3.5). Catalysed by 5'-nucleotidase: J4864_11215; 5'/3'-nucleotidase: surE.
- Nicotinamide-beta-riboside <=> Nicotinamide. Nicotinamide-beta-riboside + Orthophosphate <=> Nicotinamide + alpha-D-Ribose 1-phosphate (R02294, EC 2.4.2.1). Catalysed by purine-nucleoside phosphorylase: J4864_01795.

## Modules complete in this genome
- NAD biosynthesis, aspartate => quinolinate => NAD (M00115)
